Cellular respiration > glycolysis > cytosolic glycolysis
Acer truncatum, MapMan bin assignment (PLAZA 5.0)

Identifier: 2.1.1
Parent bin: Cellular respiration > glycolysis
Child terms with annotated genes: Cellular respiration > glycolysis > cytosolic glycolysis > phosphofructokinase activities (8); Cellular respiration > glycolysis > cytosolic glycolysis > fructose-bisphosphate aldolase (FBA) (1); Cellular respiration > glycolysis > cytosolic glycolysis > triose-phosphate isomerase (2); Cellular respiration > glycolysis > cytosolic glycolysis > glyceraldehyde 3-phosphate dehydrogenase activities (3); Cellular respiration > glycolysis > cytosolic glycolysis > phosphoglycerate mutase (2); Cellular respiration > glycolysis > cytosolic glycolysis > enolase (1); Cellular respiration > glycolysis > cytosolic glycolysis > pyruvate kinase (4)

Cellular respiration > glycolysis > cytosolic glycolysis > phosphofructokinase activities (8):
Atru.chr1.3558, Atru.chr1.917, Atru.chr10.2329, Atru.chr10.2330, Atru.chr13.35, Atru.chr6.3243, Atru.chr7.1507, Atru.chr7.2046

Cellular respiration > glycolysis > cytosolic glycolysis > fructose-bisphosphate aldolase (FBA) (1):
Atru.chr8.1627

Cellular respiration > glycolysis > cytosolic glycolysis > triose-phosphate isomerase (2):
- Atru.chr12.444
- Atru.chr3.3923

Cellular respiration > glycolysis > cytosolic glycolysis > glyceraldehyde 3-phosphate dehydrogenase activities (3):
- Atru.chr11.2236
- Atru.chr7.65
- Atru.chr9.1021

Cellular respiration > glycolysis > cytosolic glycolysis > phosphoglycerate mutase (2):
Atru.chr2.498, Atru.chr9.2145_Atru.chr9.2146

Cellular respiration > glycolysis > cytosolic glycolysis > enolase (1):
Atru.chr3.4052

Cellular respiration > glycolysis > cytosolic glycolysis > pyruvate kinase (4):
- Atru.chr11.30
- Atru.chr2.1302
- Atru.chr3.2060
- Atru.chr11.26
